Organism: Spirodela polyrhiza
Source: MapMan bin assignment (MapMan store resource 545)

Genes assigned to this bin (1):
- spipo11g0000400

MapMan bin: Chromatin organisation > post-translational histone modification > PRC1 bifunctional histone ubiquitination and methylation reader complex > core components > LHP1 modification reader activity > modification reader (LHP1)
Identifier: 12.3.4.1.3.1
Parent bin: Chromatin organisation > post-translational histone modification > PRC1 bifunctional histone ubiquitination and methylation reader complex > core components > LHP1 modification reader activity
